Organism: Takifugu rubripes. Proteins placed by automatic annotation (unreviewed entries).

Sub-pathway: L-methionine from L-homocysteine (MetH route)
Step 1 of 1: methionine synthase (EC 2.1.1.13). Genes: mtr (H2T6W4)
  (6S)-5-methyl-5,6,7,8-tetrahydrofolate + L-homocysteine = (6S)-5,6,7,8-tetrahydrofolate + L-methionine [RHEA:11172]

Not placed at a step:
Other members. Genes: bhmt (H2SC19), LOC101062046 (H2SPA9), LOC101061373 (A0A3B5KE40)

Pathway: L-methionine biosynthesis via de novo pathway (amino-acid biosynthesis) in Takifugu rubripes.
